salicylate glucosides biosynthesis IV

Organism: Cannabis sativa Purple Kush
Source: Csativa_pkCyc enzyme list, placed on PMN pathways by enzyme name (computationally predicted pathway/genome database)

Identifier: PWY-6762
Synonyms: SA glucosides biosynthesis IV; salicylate 2-O-β-D-glucoside biosynthesis; salicylic acid glucosides biosynthesis IV; SAG-β-D-glucoside biosynthesis; salicylic acid 2-O-β-D-glucoside biosynthesis
Pathway class: Salicylate Biosynthesis
Evidence in the reference record: experimental
References: PMID 20177744, 18248508

Summary (from the reference record of this pathway):
General Background Salicylic acid (salicylate; SA) is an aromatic compound commonly found throughout the plant kingdom that is also found in some bacteria. In plants SA affects numerous biological and physiological processes, including plant defense (via the systematic acquired resistance system [PMID 15283665, 12873532]), allelopathy, flowering, and stomatal movement. Given its important signaling role, plants often chemically modify SA by attaching glycosyl, methyl, or other groups to SA to alters its activity, volatility, or other properties. In particular, salicylate 2-O-β-D-glucoside (SAG) is believed to be more water-soluble than SA, thus enabling it enter the vacuole more easily via an ABC transporter or a H+-antiporter [PMID 15032822, 15871031]. This process may serve to prevent plants from being over-exposed to active SA and/or may enable the storage of this important signaling compound [PMID 18248508]. Notably, in some species, enzymes that perform this glucosylation are up-regulated as levels of SA rise. About This Pathway A number of plant species have been shown to catalyze the formation of SAG, such as Nicotiana tabacum (tobacco) [PMID 15871031], Populus (poplar) species and hybrids, [PMID 20177744, 17599371], Brassica napus [PMID 19449088], and Oryza sativa (rice) [PMID 12228500]. SAG may be further modified to produce additional salicylate glucosides that differ between species. For example, 2,5-dihydroxybenzoate 2-O-β-D-glucoside is made by Arabidopsis thaliana col (see salicylate glucosides biosynthesis I) [PMID 18248508].

Reactions in order:
1. salicylate + UDP-α-D-glucose => salicylate 2-O-β-D-glucoside + UDP + H+ (EC 2.4.1; RXN-11658)
   enzyme: salicylate glucosyltransferase, encoded by PK04503.1, PK06155.1, PK07254.1

Genes (3): PK04503.1, PK06155.1, PK07254.1
